One subsystem of EMBL GEMs Azospirillum brasilense Sp 7, a genome-scale metabolic model of Azospirillum brasilense Sp 7: 9 reactions and 6 genes.
The model file names no subsystems; reactions are grouped by the subsystem or pathway that their identifiers have in BiGG, VMH, KEGG or MetaCyc, so a group may be only a fragment of its pathway.

- H2O + NAD+ + Propanal => 2 H+ + NADH + Propionate (n-C3:0) in the cytosol. Aldehyde dehydrogenase  propanal  NAD, encoded by OH82_RS17035.
- H2O + Cellobiose => 2 D-Glucose in the extracellular space. Beta glucosidase  cellobiose (EC 3.2.1.21, 3.2.1.74), encoded by WP_079285719.1.
- H2O + Alpha Methyl D glucoside => D-Glucose + Methanol in the extracellular space. Beta glucosidase  methyl alpha D glucoside (EC 3.2.1.21), encoded by WP_079285719.1.
- H2O + Beta Methylglucoside => D-Glucose + Methanol in the extracellular space. Beta glucosidase (EC 3.2.1.21), encoded by WP_079285719.1.
- H2O + Formamide => Formate + Ammonium in the cytosol. FORAMD (EC 3.5.1.49), encoded by OH82_RS32035.
- 2 Glyoxylate + H+ => CO2 + 2 Hydroxy 3 oxopropanoate in the cytosol. Glyoxalate carboligase (EC 4.1.1.47), encoded by OH82_RS07790.
- (R)-Glycerate + NAD+ <=> H+ + NADH + 2 Hydroxy 3 oxopropanoate in the cytosol. 2 hydroxy 3 oxopropionate reductase  NAD (EC 1.1.1, 1.1.1.60), encoded by OH82_RS16155.
- 2 H2O + Dextrin => 2 D-Glucose in the cytosol. Maltodextrin glucosidase  dextrin, encoded by OH82_RS17635.
- H2O + Salicin 6-phosphate => D-Glucose 6-phosphate + 2 Hydroxymethyl phenol in the cytosol. Salicin 6 phosphate glucohydrolase (EC 3.2.1.86), encoded by WP_079285719.1.

Subsystem: Carbohydrates and related molecules